AGORA2 Streptomyces sp HPH0547: Vitamin B2 metabolism
Organism: Streptomyces sp HPH0547
10 reactions and 10 genes.

1. 3,4-Dihydroxy-2-butanone-4-phosphate synthase (DB4PS), EC 4.1.99.12
   D-ribulose 5-phosphate(2-) → 3,4-dihydroxy-2-butanone 4-phosphate + Formate + proton  (cytosol)
   Genes: HMPREF1486_RS03780

2. riboflavin synthase (RBFSa), EC 2.5.1.9
   4-(1-D-Ribitylamino)-5-aminouracil + 3,4-dihydroxy-2-butanone 4-phosphate → 6,7-Dimethyl-8-(1-D-ribityl)lumazine + 2 Water + hydrogenphosphate  (cytosol)
   Genes: HMPREF1486_RS03775

3. Ferroxidase (FERO), EC 1.16.3.1
   4 Fe2+ + 4 proton + O2 → 4 Fe3+ + 2 Water  (cytosol)
   Genes: HMPREF1486_RS07885

4. GTP cyclohydrolase II (GTPCII), EC 3.5.4.25
   GTP + 3 Water → 2,5-Diamino-6-hydroxy-4-(5-phosphoribosylamino)-pyrimidine + Formate + 2 proton + Diphosphate  (cytosol)
   Genes: HMPREF1486_RS03780 or HMPREF1486_RS01765

5. diaminohydroxyphosphoribosylaminopyrimidine deaminase (DHPPDA), EC 3.5.4.26
   2,5-Diamino-6-hydroxy-4-(5-phosphoribosylamino)-pyrimidine + Water + proton → 5-Amino-6-(5-phosphoribosylamino)uracil + Ammonium  (cytosol)
   Genes: HMPREF1486_RS03795 or HMPREF1486_RS01750

6. 5-amino-6-(5-phosphoribosylamino)uracil reductase (APRAUR), EC 1.1.1.193
   5-Amino-6-(5-phosphoribosylamino)uracil + proton + Nicotinamide adenine dinucleotide phosphate - reduced → 5-Amino-6-(5-phosphoribitylamino)uracil + Nicotinamide adenine dinucleotide phosphate  (cytosol)
   Genes: HMPREF1486_RS03795 or HMPREF1486_RS01750

7. GTP diphosphokinase (GTPDPK), EC 2.7.6.5
   ATP + GTP → AMP + Guanosine 3-diphosphate 5-triphosphate + proton  (cytosol)
   Genes: HMPREF1486_RS16580 or HMPREF1486_RS04100

8. Riboflavin Kinase (RBFK), EC 2.7.1.26
   ATP + Riboflavin → ADP + FMN + proton  (cytosol)
   Genes: HMPREF1486_RS16250

9. FMN Adenylyltransferase (FMNAT), EC 2.7.7.2
   ATP + FMN + proton → Flavin adenine dinucleotide oxidized + Diphosphate  (cytosol)
   Genes: HMPREF1486_RS16250

10. FMN reductase (FMNRx2), EC 1.5.1.29
   FMN + proton + Nicotinamide adenine dinucleotide phosphate - reduced → Reduced FMN + Nicotinamide adenine dinucleotide phosphate  (cytosol)
   Genes: HMPREF1486_RS18045

Genes: HMPREF1486_RS03795, HMPREF1486_RS01750, HMPREF1486_RS03780, HMPREF1486_RS07885, HMPREF1486_RS16250, HMPREF1486_RS18045, HMPREF1486_RS01765, HMPREF1486_RS16580, HMPREF1486_RS04100, HMPREF1486_RS03775